Organism: Sphingomonas adhaesiva. Proteins placed by automatic annotation (unreviewed entries).

Sub-pathway: GMP from XMP (L-Gln route)
Step 1 of 1: GMP synthase (glutamine-hydrolyzing) (EC 6.3.5.2). Genes: guaA (COA07_14605, A0A2A4I6I0)
  XMP + L-glutamine + ATP + H2O = GMP + L-glutamate + AMP + diphosphate + 2 H(+) [RHEA:11680]

Pathway: GMP biosynthesis (purine metabolism) in Sphingomonas adhaesiva.
